# Bifidobacterium breve NRBB04

Carbohydrate-active enzymes of this genome, by CAZy family (locus or protein name [GenBank protein]).
Taxonomy ID: 1685
Lineage: cellular organisms; Bacteria; Bacillati; Actinomycetota; Actinomycetes; Bifidobacteriales; Bifidobacteriaceae; Bifidobacterium
Glycoside Hydrolases (GH) in 36 proteins; GlycosylTransferases (GT) in 16 proteins; Carbohydrate Esterases (CE) in 2 proteins; Carbohydrate-Binding Modules (CBM) in 7 proteins

GH1 (1): NRBB04_1680 [AUD71631.1]
GH2 (3): NRBB04_0010 [AUD70018.1]; NRBB04_1718 [AUD71668.1]; NRBB04_1577 [AUD71530.1]
GH3 (4): NRBB04_1924 [AUD71863.1]; NRBB04_1423 [AUD71382.1]; NRBB04_1429 [AUD71387.1]; NRBB04_1921 [AUD71860.1]
GH5 (1): NRBB04_1425 [AUD71384.1]
GH13 (5): NRBB04_0091 [AUD70093.1]; NRBB04_0097 [AUD70099.1]; NRBB04_1882 [AUD71824.1]; NRBB04_0512 [AUD70501.1]; NRBB04_0103 (fragment) [AUD70105.1]
GH13+CBM25+CBM41+CBM41+CBM48+GH13 (1): NRBB04_0109 [AUD70111.1]
GH20 (1): NRBB04_1568 (fragment) [AUD71521.1]
GH23 (1): NRBB04_1528 [AUD71484.1]
GH31 (1): NRBB04_1115 [AUD71084.1]
GH32 (1): NRBB04_1301 [AUD71265.1]
GH36 (1): NRBB04_1887 [AUD71829.1]
GH38 (3): NRBB04_1120 [AUD71089.1]; NRBB04_1122 [AUD71091.1]; NRBB04_1121 [AUD71090.1]
GH42 (1): NRBB04_0390 [AUD70382.1]
GH43 (1): NRBB04_1847 (fragment) [AUD71793.1]
GH53+CBM61 (1): NRBB04_0392 [AUD70384.1]
GH65 (1): NRBB04_1721 [AUD71671.1]
GH77 (1): NRBB04_0102 [AUD70104.1]
GH85+CBM32 (1): NRBB04_1114 [AUD71083.1]
GH95 (1): NRBB04_1266 [AUD71232.1]
GH112 (1): NRBB04_1611 [AUD71564.1]
GH125 (1): NRBB04_1111 [AUD71080.1]
GH127 (1): NRBB04_0228 (fragment) [AUD70226.1]
GH176 (1): NRBB04_1807 [AUD71754.1]
GH184 (1): NRBB04_0845 [AUD70824.1]
GT2 (6): NRBB04_0403 [AUD70395.1]; NRBB04_1823 [AUD71769.1]; NRBB04_1491 [AUD71448.1]; NRBB04_0405 [AUD70397.1]; NRBB04_1913 [AUD71854.1]; NRBB04_0216 [AUD70214.1]
GT2+GT2+GT2 (1): NRBB04_1826 [AUD71772.1]
GT4 (2): NRBB04_0909 [AUD70887.1]; NRBB04_0028 [AUD70034.1]
GT32 (1): NRBB04_0404 (fragment) [AUD70396.1]
GT35 (2): NRBB04_0047 [AUD70052.1]; NRBB04_0813 (fragment) [AUD70793.1]
GT51 (1): NRBB04_0153 [AUD70154.1]
GT119 (2): NRBB04_1236 [AUD71202.1]; NRBB04_0057 [AUD70062.1]
GT122 (1): NRBB04_0406 [AUD70398.1]
CE9 (2): NRBB04_0814 [AUD70794.1]; NRBB04_1225 [AUD71191.1]
CBM48+GH13 (1): NRBB04_0717 [AUD70701.1]
CBM50 (1): NRBB04_1248 [AUD71214.1]